Urea cycle in Lactobacillus rodentium DSM 24759
Subsystem of AGORA2 Lactobacillus rodentium DSM 24759, a genome-scale metabolic model of Lactobacillus rodentium DSM 24759, version 2.01. It holds 3 reactions and 3 genes.
Reactions are grouped by the subsystem they have in other AGORA2 strains.

1. Acetylornithine deacetylase, reversible (ACODAr), EC 3.5.1.14, 3.5.1.16
   N(2)-acetyl-L-ornithine + Water <=> Acetate + Ornithine  (cytoplasm)
   Genes: Lactobacillus_rodentium_DSM_24759__.RAST.CDS.276 or Lactobacillus_rodentium_DSM_24759__.RAST.CDS.277

2. Ornithine Decarboxylase (ORNDC), EC 4.1.1.17
   proton + Ornithine => Carbon dioxide + Putrescine  (cytoplasm)
   Genes: Lactobacillus_rodentium_DSM_24759__.RAST.CDS.670

3. L-Glutamate 5-Semialdehyde Dehydratase (Spontaneous) (G5SADs)
   L-Glutamate 5-semialdehyde => 1-Pyrroline-5-carboxylate + Water + proton  (cytoplasm)